Organism: Rattus norvegicus (translated from human by orthology)
Evidence: text mining, prediction, high-throughput screens or automatic expansion of pathway diagrams; not curated as such by hand

Text-mined or predicted regulation:
- Transcription factors without a cited paper, each regulates transcription of [this gene product]: Foxa1 [HOCOMOCO, JASPAR, PAZAR, DoRothEA confidence C]; Hnf4a, Tfap2c [PAZAR, DoRothEA confidence D]

Target: A6JEP9
Identifier: A6JEP9